MapMan bin: Protein translocation > nucleus > nucleocytoplasmic transport > cargo receptor activities > import karyopherin (IMB3)
Species: Brassica napus
Database: MapMan bin assignment (PLAZA 5.0)
Identifier: 23.5.1.2.4
Parent bin: Protein translocation > nucleus > nucleocytoplasmic transport > cargo receptor activities

Genes assigned to this bin (6):
- A02p05830
- BNapus_Darmor_BZH_scaffold_38p02100
- C03p11210
- A10p19920
- C09p56320
- A03p09640
